Fatty acid activation in Lactobacillus malefermentans DSM 5705 KCTC 3548
Subsystem of EMBL GEMs Lactobacillus malefermentans DSM 5705 KCTC 3548, a genome-scale metabolic model of Lactobacillus malefermentans DSM 5705 KCTC 3548. It holds 3 reactions and 1 gene.
The model file names no subsystems; reactions are grouped by the subsystem or pathway that their identifiers have in BiGG, VMH, KEGG or MetaCyc, so a group may be only a fragment of its pathway.

- ATP + CoA + Hexadecanoate (n-C16:0) => AMP + Palmitoyl-CoA (n-C16:0CoA) + Diphosphate in the cytosol. Fatty acid  CoA ligase  hexadecanoate (EC 6.2.1.3), encoded by WP_010619550.1.
- ATP + CoA + Hexadecenoate (n-C16:1) => AMP + Hexadecenoyl-CoA (n-C16:1CoA) + Diphosphate in the cytosol. Fatty acid  CoA ligase  hexadecenoate, encoded by WP_010619550.1.
- ATP + CoA + Octadecenoate (n-C18:1) => AMP + Octadecenoyl-CoA (n-C18:1CoA) + Diphosphate in the cytosol. Fatty acid  CoA ligase  octadecenoate, encoded by WP_010619550.1.